Organism: Allochromatium vinosum DSM 180. Proteins placed by automatic annotation (unreviewed entries).

Sub-pathway: (R)-lactate from methylglyoxal
Step 1 of 2: lactoylglutathione lyase (EC 4.4.1.5). Genes: Alvin_1010 (D3RRP5)
  (R)-S-lactoylglutathione = methylglyoxal + glutathione [RHEA:19069]
Step 2 of 2: hydroxyacylglutathione hydrolase (EC 3.1.2.6). Genes: gloB (Alvin_0436, D3RNB1)
  an S-(2-hydroxyacyl)glutathione + H2O = a 2-hydroxy carboxylate + glutathione + H(+) [RHEA:21864]

Pathway: methylglyoxal degradation (secondary metabolite metabolism) in Allochromatium vinosum DSM 180.
